Carbon fixation in photosynthetic organisms - Starkeya sp. ORNL1
KEGG pathway star00710
Organism: Starkeya sp. ORNL1 (Prokaryotes > Bacteria > Alphaproteobacteria > Starkeya)
The steps and any description are KEGG's general ones. This genome's genes are matched to them by orthology.
Class: Metabolism > Energy metabolism

Reductive pentose phosphate cycle (Calvin cycle) (module M00165, complete in this genome)
1. CO2 + D-Ribulose 1,5-bisphosphate => 3-Phospho-D-glycerate. D-Ribulose 1,5-bisphosphate + CO2 + H2O <=> 2 3-Phospho-D-glycerate (R00024, EC 4.1.1.39). Catalysed by ribulose-bisphosphate carboxylase large chain: G3545_09840; ribulose-bisphosphate carboxylase small chain: G3545_09845.
2. 3-Phospho-D-glycerate => 3-Phospho-D-glyceroyl phosphate. ATP + 3-Phospho-D-glycerate <=> ADP + 3-Phospho-D-glyceroyl phosphate (R01512, EC 2.7.2.3). Catalysed by phosphoglycerate kinase: G3545_24235.
3. 3-Phospho-D-glyceroyl phosphate => D-Glyceraldehyde 3-phosphate. D-Glyceraldehyde 3-phosphate + Orthophosphate + NAD+ <=> 3-Phospho-D-glyceroyl phosphate + NADH + H+ (R01061, EC 1.2.1.12). Catalysed by glyceraldehyde 3-phosphate dehydrogenase (phosphorylating): gap (G3545_24240).
4. D-Glyceraldehyde 3-phosphate <=> Glycerone phosphate (R01015, EC 5.3.1.1). Catalysed by triosephosphate isomerase (TIM): G3545_03645.
5. D-Glyceraldehyde 3-phosphate + Glycerone phosphate => D-Fructose 1,6-bisphosphate. D-Fructose 1,6-bisphosphate <=> Glycerone phosphate + D-Glyceraldehyde 3-phosphate (R01068, EC 4.1.2.13). Catalysed by fructose-bisphosphate aldolase, class I: G3545_24230; fructose-bisphosphate aldolase, class II: G3545_23755, G3545_09835.
6. D-Fructose 1,6-bisphosphate => D-Fructose 6-phosphate. D-Fructose 1,6-bisphosphate + H2O <=> D-Fructose 6-phosphate + Orthophosphate (R00762, EC 3.1.3.11). Catalysed by fructose-1,6-bisphosphatase I: G3545_09820; fructose-1,6-bisphosphatase II / sedoheptulose-1,7-bisphosphatase: glpX (G3545_05550).
7. D-Fructose 6-phosphate + D-Glyceraldehyde 3-phosphate <=> D-Erythrose 4-phosphate + D-Xylulose 5-phosphate (R01067, EC 2.2.1.1). Catalysed by transketolase: tkt (G3545_24245), tkt (G3545_09830).
8. D-Erythrose 4-phosphate + Glycerone phosphate => Sedoheptulose 1,7-bisphosphate. Sedoheptulose 1,7-bisphosphate <=> Glycerone phosphate + D-Erythrose 4-phosphate (R01829, EC 4.1.2.13). Catalysed by fructose-bisphosphate aldolase, class I: G3545_24230; fructose-bisphosphate aldolase, class II: G3545_23755, G3545_09835.
9. From the product of step 7: D-Erythrose 4-phosphate + D-Fructose 6-phosphate => Sedoheptulose 7-phosphate + D-Glyceraldehyde 3-phosphate. Sedoheptulose 7-phosphate + D-Glyceraldehyde 3-phosphate <=> D-Erythrose 4-phosphate + D-Fructose 6-phosphate (R08575, EC 2.2.1.2). Catalysed by transaldolase: tal (G3545_17030).
10. From the product of step 8: Sedoheptulose 1,7-bisphosphate => Sedoheptulose 7-phosphate. Sedoheptulose 1,7-bisphosphate + H2O <=> Sedoheptulose 7-phosphate + Orthophosphate (R01845, EC 3.1.3.11, 3.1.3.37). Catalysed by fructose-1,6-bisphosphatase II / sedoheptulose-1,7-bisphosphatase: glpX.
11. Sedoheptulose 7-phosphate + D-Glyceraldehyde 3-phosphate <=> D-Ribose 5-phosphate + D-Xylulose 5-phosphate (R01641, EC 2.2.1.1). Catalysed by transketolase: tkt.
12. D-Ribose 5-phosphate <=> D-Ribulose 5-phosphate (R01056, EC 5.3.1.6). Catalysed by ribose 5-phosphate isomerase A: rpiA (G3545_08260); ribose 5-phosphate isomerase B: rpiB (G3545_10895).
13. From the product of step 11: D-Xylulose 5-phosphate => D-Ribulose 5-phosphate. D-Ribulose 5-phosphate <=> D-Xylulose 5-phosphate (R01529, EC 5.1.3.1). Catalysed by ribulose-phosphate 3-epimerase: G3545_01170, G3545_09855.
14. D-Ribulose 5-phosphate => D-Ribulose 1,5-bisphosphate. ATP + D-Ribulose 5-phosphate <=> ADP + D-Ribulose 1,5-bisphosphate (R01523, EC 2.7.1.19). Catalysed by phosphoribulokinase: G3545_09825.

CAM (Crassulacean acid metabolism), dark (module M00168, complete in this genome)
1. Phosphoenolpyruvate + CO2 => Oxaloacetate. Orthophosphate + Oxaloacetate <=> H2O + Phosphoenolpyruvate + CO2 (R00345, EC 4.1.1.31). Catalysed by phosphoenolpyruvate carboxylase: ppc (G3545_28335).
2. Oxaloacetate => (S)-Malate. (S)-Malate + NAD+ <=> Oxaloacetate + NADH + H+ (R00342, EC 1.1.1.37). Catalysed by malate dehydrogenase: mdh (G3545_22670).

CAM (Crassulacean acid metabolism), light (module M00169, complete in this genome)
1. (S)-Malate <=> Pyruvate + CO2. (S)-Malate + NADP+ <=> Pyruvate + CO2 + NADPH + H+ (R00216, EC 1.1.1.40). Catalysed by malate dehydrogenase (oxaloacetate-decarboxylating)(NADP+): G3545_05825.
2. Pyruvate => Phosphoenolpyruvate. ATP + Pyruvate + Orthophosphate <=> AMP + Phosphoenolpyruvate + Diphosphate (R00206, EC 2.7.9.1). Catalysed by pyruvate, orthophosphate dikinase: G3545_16705.

Further reactions
- Oxaloacetate => Phosphoenolpyruvate. ATP + Oxaloacetate <=> ADP + Phosphoenolpyruvate + CO2 (R00341, EC 4.1.1.49). Catalysed by phosphoenolpyruvate carboxykinase (ATP): G3545_15155.

Modules complete in this genome
- CAM (Crassulacean acid metabolism), dark (M00168)
- Reductive pentose phosphate cycle (Calvin cycle) (M00165)
- CAM (Crassulacean acid metabolism), light (M00169)
